Hypericibacter-adhaerens (paromita98/RECONSTRUCTION-OF-GENOME-SCALE-METABOLIC-MODEL): UDP-N-acetylmuramoyl-pentapeptide biosynthesis III (meso-diaminopimelate containing)
Organism: Hypericibacter adhaerens
8 reactions and 6 genes.

1. Phosphoenolpyruvate:UDP-N-acetyl-D-glucosamine 1-carboxyvinyl-transferase (rxn00461_c0), EC 2.5.1.7
   Phosphoenolpyruvate + UDP-N-acetylglucosamine -> Phosphate + UDP-N-acetylglucosamine enolpyruvate  (cytosol)
   Genes: NZ_CP042582_1_4132572_4131295
   KEGG R00660; MetaNetX MNXR105032

2. UDP-N-acetylmuramate:NADP+ oxidoreductase (rxn02284_c0), EC 1.3.1.98, 1.1.1.158
   H+ + NADH + UDP-N-acetylglucosamine enolpyruvate -> NAD + UDP-MurNAc  (cytosol)
   Genes: NZ_CP042582_1_1274233_1273325
   MetaNetX MNXR108012

3. UDP-N-acetylmuramate:L-alanine ligase (ADP-forming) (rxn02286_c0), EC 6.3.2.8
   ATP + L-Alanine + UDP-MurNAc -> Phosphate + H+ + ADP + UDP-N-acetylmuramoyl-L-alanine  (cytosol)
   Genes: NZ_CP042582_1_1275627_1274308
   MetaNetX MNXR105039

4. UDP-N-acetylmuramate:NADP+ oxidoreductase (rxn02285_c0), EC 1.3.1.98, 1.1.1.158
   H+ + NADPH + UDP-N-acetylglucosamine enolpyruvate -> NADP + UDP-MurNAc  (cytosol)
   Genes: NZ_CP042582_1_1274233_1273325
   MetaNetX MNXR105041

5. D-AlanineD-Alanine ligase (ADP-forming) (rxn00851_c0), EC 6.3.2.4
   ATP + 2 D-Alanine -> Phosphate + H+ + ADP + Ala-Ala  (cytosol)
   Genes: NZ_CP042582_1_1273301_1272399
   KEGG R01150; MetaNetX MNXR95678

6. UDP-N-acetylmuramoyl-L-alanyl-D-glutamyl-L-lysine:alanyl-D-alanine ligase (ADP-forming) (rxn03140_c0), EC 6.3.2.10
   ATP + Ala-Ala + UDP-N-acetylmuramoyl-L-alanyl-D-glutamyl-L-lysine -> Phosphate + H+ + ADP + UDP-N-acetylmuramoyl-L-alanyl-D-glutamyl-L-lysyl-D-alanyl-D-alanine  (cytosol)
   Genes: NZ_CP042582_1_1281817_1280513

7. UDP-N-acetylmuramoyl-L-alanyl-D-glutamyl-meso-2,6-diaminoheptanedioate:D-alanyl-D-alanine ligase(ADP-forming) (rxn03164_c0), EC 6.3.2.10
   ATP + Ala-Ala + UDP-N-acetylmuramoyl-L-alanyl-D-gamma-glutamyl-meso-2-6-diaminopimelate -> Phosphate + H+ + ADP + UDP-N-acetylmuramoyl-L-alanyl-D-glutamyl-6-carboxy-L-lysyl-D-alanyl- D-alanine  (cytosol)
   Genes: NZ_CP042582_1_1281817_1280513
   KEGG R04617; MetaNetX MNXR109004

8. UDP-N-acetylmuramoyl-L-alanyl-D-glutamate:(L)-meso-2,6-diaminoheptanedioate gamma-ligase (ADP-forming) (rxn02011_c0), EC 6.3.2.13
   ATP + meso-2,6-Diaminopimelate + UDP-N-acetylmuramoyl-L-alanyl-D-glutamate -> Phosphate + H+ + ADP + UDP-N-acetylmuramoyl-L-alanyl-D-gamma-glutamyl-meso-2-6-diaminopimelate  (cytosol)
   Genes: NZ_CP042582_1_1283331_1281934
   KEGG R02788; MetaNetX MNXR107722